Organism: Pseudochelatococcus contaminans. Proteins placed by automatic annotation (unreviewed entries).

Sub-pathway: heme A from heme O
Step 1 of 1: heme a synthase (EC 1.17.99.9). Genes: ctaA (FHS81_000190, A0A7W5Z179)
  Fe(II)-heme o + 2 A + H2O = Fe(II)-heme a + 2 AH2 [RHEA:63388]

Pathway: heme A biosynthesis (porphyrin-containing compound metabolism) in Pseudochelatococcus contaminans.
